Reactions with no subsystem in Collinsella tanakaei YIT 12063
Subsystem of AGORA2 Collinsella tanakaei YIT 12063, a genome-scale metabolic model of Collinsella tanakaei YIT 12063, version 2.01. It holds 12 reactions and 15 genes.

reaction | equation | compartment | EC | gene rule | PMID
ATP synthase (four protons for one ATP) | ADP [cytosol] + 4 proton [extracellular space] + hydrogenphosphate [cytosol] → ATP [cytosol] + Water [cytosol] + 3 proton [cytosol] | several | 3.6.3.14 | 742742.3.peg.1712 and 742742.3.peg.1713 and 742742.3.peg.1714 and 742742.3.peg.1715 and 742742.3.peg.1716 and 742742.3.peg.1717 and 742742.3.peg.1718 and 742742.3.peg.1719 | -
cytochrome oxidase bd (ubiquinol-8: 2 protons) | 2 proton [cytosol] + 0.5 O2 [cytosol] + Ubiquinol-8 [cytosol] → Water [cytosol] + 2 proton [extracellular space] + Ubiquinone-8 [cytosol] | several | 1.10.3.14 | 742742.3.1673_17.peg or 742742.3.1674_19.peg | -
flavin reductase (NAD) | proton + Nicotinamide adenine dinucleotide - reduced + Riboflavin → Nicotinamide adenine dinucleotide + Reduced riboflavin | cytosol | 1.5.1.36, 1.5.1.41 | g.27481.CDS.1635 | -
hydrogenase (ubiquinone-8: 2 protons) | Hydrogen [cytosol] + 2 proton [cytosol] + Ubiquinone-8 [cytosol] → 2 proton [extracellular space] + Ubiquinol-8 [cytosol] | several | 1.12.99.6 | unknown genes and g.27481.CDS.1317 and unknown genes | -
NADH dehydrogenase (ubiquinone-8 ) | proton + Nicotinamide adenine dinucleotide - reduced + Ubiquinone-8 → Nicotinamide adenine dinucleotide + Ubiquinol-8 | cytosol | 1.6.5.3 | g.27481.CDS.1541 or g.27481.CDS.964 | -
NADH dehydrogenase (ubiquinone-8 & 3.5 protons) | 4.5 proton [cytosol] + Nicotinamide adenine dinucleotide - reduced [cytosol] + Ubiquinone-8 [cytosol] → 3.5 proton [extracellular space] + Nicotinamide adenine dinucleotide [cytosol] + Ubiquinol-8 [cytosol] | several | 1.6.5.3 | g.27481.CDS.1452 | -
NADH dehydrogenase (demethylmenaquinone-8 & 2.8 protons) | 2-Demethylmenaquinone 8 [cytosol] + 3.8 proton [cytosol] + Nicotinamide adenine dinucleotide - reduced [cytosol] → 2-Demethylmenaquinol 8 [cytosol] + 2.8 proton [extracellular space] + Nicotinamide adenine dinucleotide [cytosol] | several | 1.6.5.3 | g.27481.CDS.1452 | -
NADH dehydrogenase (demethylmenaquinone-8 & 0 protons) | 2-Demethylmenaquinone 8 + proton + Nicotinamide adenine dinucleotide - reduced → 2-Demethylmenaquinol 8 + Nicotinamide adenine dinucleotide | cytosol | 1.6.5.3 | g.27481.CDS.964 or g.27481.CDS.1541 | -
cytochrome oxidase bd (menaquinol-8: 2 protons) | 2 proton [cytosol] + Menaquinol 8 [cytosol] + 0.5 O2 [cytosol] → Water [cytosol] + 2 proton [extracellular space] + Menaquinone 8 [cytosol] | several | 1.10.3.12 | 742742.3.1673_17.peg or 742742.3.1674_19.peg | -
NADH dehydrogenase (menaquinone-8 & 0 protons) | proton + Menaquinone 8 + Nicotinamide adenine dinucleotide - reduced → Menaquinol 8 + Nicotinamide adenine dinucleotide | cytosol | 1.6.5.3 | g.27481.CDS.1541 or g.27481.CDS.964 | -
NADH dehydrogenase (menaquinone-8 & 2 protons) | 3 proton [cytosol] + Menaquinone 8 [cytosol] + Nicotinamide adenine dinucleotide - reduced [cytosol] → 2 proton [extracellular space] + Menaquinol 8 [cytosol] + Nicotinamide adenine dinucleotide [cytosol] | several | 1.6.5.3 | g.27481.CDS.1452 | -
biomass228 | 0.0079397 10-Formyltetrahydrofolate + 0.0079397 2-Demethylmenaquinone 8 + 0.0079397 5-Methyltetrahydrofolate + 0.0079397 acyl carrier protein + 0.0018061 Peptidoglycan polymer (n subunits) + 0.0079397 Adenosylcobalamin + 0.0018061 Anteisoheptadecanoyllipoteichoic acid (n=24), linked, unsubstituted + 0.0018061 Anteisoheptadecanoyllipoteichoic acid (n=24), linked, N-acetyl-D-glucosamine + 0.0018061 Anteisoheptadecanoyllipoteichoic acid (n=24), linked, D-alanine substituted + 0.0018061 Anteisoheptadecanoyllipoteichoic acid (n=24), linked, glucose substituted + 0.26756 L-alanine + 0.0079397 S-Adenosyl-L-methionine + 0.1934 L-arginine + 0.14833 L-asparagine + 0.14833 L-aspartate + 41.2914 ATP + 0.0079397 calcium(2+) + 0.0079397 Chloride + 0.0085871 cardiolipin (tetraoctadecanoyl, n-C18:0) + 0.0085871 cardiolipin (14-methyl-hexadecanoyl, anteiso-C17) + 0.0085871 cardiolipin (15-methyl-hexadecanoyl, iso-C17) + 0.0079397 Coenzyme A + 0.0079397 Co2+ + 0.026124 CTP + 0.0079397 Cu2+ + 0.056954 L-cysteine + 0.010685 dATP + 0.016186 dCTP + 0.016186 dGTP + DNA replication + 0.010685 dTTP + 0.0079397 Flavin adenine dinucleotide oxidized + 0.0079397 Fe2+ + 0.0079397 Fe3+ + 0.26101 L-glutamine + 0.26101 L-glutamate + 0.40933 Glycine + 0.0018061 glycerol teichoic acid (n=45), linked, unsubstituted + 0.0018061 glycerol teichoic acid (n=45), linked, D-ala substituted + 0.0018061 glycerol teichoic acid (n=45), linked, glucose substituted + 0.0079397 Reduced glutathione + 0.042403 GTP + 41.257 proton + 0.081948 L-histidine + 0.0018061 Isoheptadecanoyllipoteichoic acid (n=24), linked, unsubstituted + 0.0018061 Isoheptadecanoyllipoteichoic acid (n=24), linked, N-acetyl-D-glucosamine + 0.0018061 Isoheptadecanoyllipoteichoic acid (n=24), linked, D-alanine substituted + 0.0018061 Isoheptadecanoyllipoteichoic acid (n=24), linked, glucose substituted + 0.27043 L-isoleucine + 0.0079397 potassium + 0.34746 L-leucine + 0.3237 L-lysine + 0.1135 L-methionine + 0.0079397 magnesium + 0.0079397 Mn2+ + 0.0079397 Menaquinone 8 + 0.0079397 Nicotinamide adenine dinucleotide + 0.0079397 Nicotinamide adenine dinucleotide phosphate + 0.0085871 phosphatidylethanolamine (dioctadecanoyl, n-C18:0) + 0.0085871 Phosphatidylethanolamine (14-methyl-hexadecanoyl, anteiso-C17) + 0.0085871 Phosphatidylethanolamine (15-methyl-hexadecanoyl, iso-C17) + 0.0085871 Phosphatidylglycerol (dioctadecanoyl, n-C18:0) + 0.0085871 Phosphatidylglycerol (14-methyl-hexadecanoyl, anteiso-C17) + 0.0085871 Phosphatidylglycerol (15-methyl-hexadecanoyl, iso-C17) + 0.17619 L-phenylalanine + 0.0079397 Protoheme + 0.16103 L-proline + Protein biosynthesis + 0.0079397 Putrescine + 0.0079397 Pyridoxal 5-phosphate + 0.0079397 Ubiquinone-8 + 0.0079397 Riboflavin + RNA transcription + 0.21675 L-serine + 0.0079397 Siroheme + 0.0079397 sulfate + 0.0079397 Spermidine + 0.0018061 Stearoyllipoteichoic acid (n=24), linked, unsubstituted + 0.0018061 Stearoyllipoteichoic acid (n=24), linked, N-acetyl-D-glucosamine + 0.0018061 Stearoyllipoteichoic acid (n=24), linked, D-alanine substituted + 0.0018061 Stearoyllipoteichoic acid (n=24), linked, glucose substituted + 0.0018061 minor teichoic acid (acetylgalactosamine glucose phosphate, n=30) + 0.0079397 5,6,7,8-Tetrahydrofolate + 0.0079397 Thiamine diphosphate + 0.18684 L-threonine + 0.054496 L-tryptophan + 0.11104 L-tyrosine + 0.0018061 Undecaprenyl diphosphate + 0.028225 UTP + 0.30772 L-valine + 0.0079397 Zinc → 0.0072242 Peptidoglycan polymer (n-1 subunits) + 41.257 ADP + 0.0079397 apoprotein + Produced biomass + 0.0079397 Cobinamide + 0.0079397 5,6-Dimethylbenzimidazole + 45.354 Water + 41.2491 hydrogenphosphate + 0.18489 Diphosphate | cytosol | - | - | -